Target: Pcdhb2
Organism: Rattus norvegicus (translated from human by orthology)
Identifier: F1M7D0

Regulation collected from pathway and interaction resources:
Pcdhb2 acts on Pcdhb2 [CellChatDB; PMID 32694982, 35253643]